Organism: Zostera marina
Source: MapMan bin assignment (PLAZA 5.0)

Lipoate synthase (1):
Zosma01g07100

Lipoyltransferase (3):
Zosma01g00970, Zosma03g30260, Zosma03g30270

MapMan bin: Coenzyme metabolism > lipoic acid biosynthesis
Identifier: 7.15
Parent bin: Coenzyme metabolism
Child terms with annotated genes: Coenzyme metabolism > lipoic acid biosynthesis > lipoate synthase (1); Coenzyme metabolism > lipoic acid biosynthesis > lipoyltransferase (3)
